Polypeptide chain elongation in Aspergillus caelatus

Class: Protein biosynthesis. Proteins placed by automatic annotation (unreviewed entries).

Member. Genes: BDV27DRAFT_134302 (A0A5N6ZT15)
  ATP + H2O = ADP + phosphate + H(+) [RHEA:13065]
Other members. Genes: MEF1 (BDV27DRAFT_26931, A0A5N6ZXI3)
